Aory_draft (panAsp-GEM): Tricarboxylic acid cycle and glyoxylate/dicarboxylate metabolism
Organism: Aspergillus oryzae
50 reactions and 44 genes.

- isocitrate + NADP(+) => 2-oxoglutarate + CO2 + NADPH in the cytosol. NADP-dependent isocitrate dehydrogenase (EC 1.1.1.42), encoded by AO090023000793.
- NADP(+) + isocitrate => 2-oxoglutarate + CO2 + NADPH in the compartment p. NADP-dependent isocitrate dehydrogenase (EC 1.1.1.42), encoded by AO090023000793.
- fumarate [cytosol] + FADH2 [mitochondrion] => succinate [cytosol] + FAD [mitochondrion]. Fumarate reductase (flavoprotein subunit) (EC 1.3.99.1), encoded by AO090023000483.
- (S)-malate + NAD(+) <=> NADH + oxaloacetate in the cytosol. NAD-dependent malate dehydrogenase (EC 1.1.1.37), encoded by AO090120000348.
- citrate <=> acetate + oxaloacetate in the cytosol. Citrate lyase (EC 4.1.3.6), encoded by AO090003000189.
- H2O + oxaloacetate => acetate + oxalate in the cytosol. Carboxyphosphonoenolpyruvate phosphonomutase (EC 3.7.1.1), encoded by AO090003001115.
- oxalate => CO2 + formate in the cytosol. Oxalate decarboxylase (EC 4.1.1.2), encoded by AO090026000515.
- oxalate => CO2 + formate in the cytosol. Oxalate decarboxylase (EC 4.1.1.2), encoded by AO090103000151.
- H2O + oxaloacetate => acetate + oxalate in the cytosol. Carboxyphosphonoenolpyruvate phosphonomutase (EC 3.7.1.1), encoded by AO090001000221.
- H2O + oxaloacetate => acetate + oxalate in the cytosol. Carboxyphosphonoenolpyruvate phosphonomutase (EC 3.7.1.1), encoded by AO090001000221.
- ATP + citrate + CoA => acetyl-CoA + ADP + oxaloacetate + phosphate in the cytosol. ATP citrate synthase (EC 2.3.3.8), encoded by AO090011000020 and AO090026000229.
- isocitrate => glyoxylate + succinate in the compartment p. Isocitrate lyase (EC 4.1.3.1), encoded by AO090023000346.
- acetyl-CoA + glyoxylate + H2O => CoA + (S)-malate in the compartment p. Malate synthase (EC 2.3.3.9), encoded by AO090023000209.
- glycoaldehyde + H2O + NAD(+) <=> glycolate + NADH in the compartment p. Glycolaldehyde dehydrogenase (EC 1.2.1.21), no gene assigned.
- NADP(+) + glycolate => glyoxylate + NADPH in the compartment p. Glyoxylate reductase (EC 1.1.1.79), encoded by AO090001000626.
- NADP(+) + glycolate => glyoxylate + NADPH in the compartment p. Glyoxylate reductase (EC 1.1.1.79), encoded by AO090001000626.
- NADP(+) + glycolate => glyoxylate + NADPH in the compartment p. Glyoxylate reductase (EC 1.1.1.79), encoded by AO090003000030.
- glycolate + oxygen => hydrogen peroxide + glyoxylate in the compartment p. Glycolate oxidase (EC 1.1.3.15), encoded by AO090120000354.
- glycolate + oxygen => hydrogen peroxide + glyoxylate in the compartment p. Glycolate oxidase (EC 1.1.3.15), encoded by AO090120000376.
- glycolate + oxygen => hydrogen peroxide + glyoxylate in the compartment p. Glycolate oxidase (EC 1.1.3.15), encoded by AO090120000376.
- glycolate + oxygen => hydrogen peroxide + glyoxylate in the compartment p. Glycolate oxidase (EC 1.1.3.15), encoded by AO090113000193.
- D-glycerate + NAD(+) <=> 3-hydroxypyruvate + NADH in the compartment p. Hydroxypyruvate reductase (EC 1.1.1.29), encoded by AO090001000571.
- NAD(+) + tartrate <=> NADH + 2-hydroxy-3-oxosuccinic acid in the cytosol. Tartrate dehydrogenase (EC 1.1.1.93), encoded by AO090001000235.
- NAD(+) + tartrate <=> NADH + 2-hydroxy-3-oxosuccinic acid in the cytosol. Tartrate dehydrogenase (EC 1.1.1.93), encoded by AO090001000235.
- NAD(+) + 2-hydroxy-3-oxosuccinic acid => CO2 + D-glycerate + NADH in the cytosol. Oxaloglycolate reductase (decarboxylating) (EC 1.1.1.92), no gene assigned.
- acetyl-CoA + H2O + oxaloacetate <=> citrate + CoA in the mitochondrion. Citrate synthase (EC 2.3.3.1), encoded by AO090011000642.
- acetyl-CoA + H2O + oxaloacetate <=> citrate + CoA in the mitochondrion. Citrate synthase (EC 2.3.3.1), encoded by AO090102000165.
- acetyl-CoA + H2O + oxaloacetate <=> citrate + CoA in the mitochondrion. Citrate synthase (EC 2.3.3.1), encoded by AO090023000837.
- citrate <=> cis-aconitate + H2O in the mitochondrion. Aconitate hydratase (EC 4.2.1.3), encoded by AO090038000487.
- citrate <=> cis-aconitate + H2O in the mitochondrion. Aconitate hydratase (EC 4.2.1.3), encoded by AO090038000487.
- citrate <=> cis-aconitate + H2O in the mitochondrion. Aconitate hydratase (EC 4.2.1.3), encoded by AO090038000487.
- citrate <=> cis-aconitate + H2O in the mitochondrion. Aconitate hydratase (EC 4.2.1.3), encoded by AO090038000487.
- citrate <=> cis-aconitate + H2O in the mitochondrion. Aconitate hydratase (EC 4.2.1.3), encoded by AO090009000174.
- cis-aconitate + H2O <=> isocitrate in the mitochondrion. Aconitate hydratase (EC 4.2.1.3), encoded by AO090038000487.
- cis-aconitate + H2O <=> isocitrate in the mitochondrion. Aconitate hydratase (EC 4.2.1.3), encoded by AO090038000487.
- cis-aconitate + H2O <=> isocitrate in the mitochondrion. Aconitate hydratase (EC 4.2.1.3), encoded by AO090038000487.
- cis-aconitate + H2O <=> isocitrate in the mitochondrion. Aconitate hydratase (EC 4.2.1.3), encoded by AO090038000487.
- cis-aconitate + H2O <=> isocitrate in the mitochondrion. Aconitate hydratase (EC 4.2.1.3), encoded by AO090009000174.
- isocitrate + NAD(+) => 2-oxoglutarate + CO2 + NADH in the mitochondrion. NAD-dependent isocitrate dehydrogenase (EC 1.1.1.41), encoded by AO090038000233 and AO090120000046.
- 2-oxoglutarate + CoA + NAD(+) => CO2 + hydrogen + NADH + succinyl-CoA in the mitochondrion. Dihydrolipoamide S-succinyltransferase complex (EC 1.2.4.2, 2.3.1.61, 1.8.1.4), encoded by AO090003001113 and AO090005000842 and AO090010000170 and AO090023000256 and AO090023000756 and AO090038000334.
- acetoacetate + succinyl-CoA => acetoacetyl-CoA + succinate in the mitochondrion. Succinyl-CoA alpha-ketoacid-CoA transferase (EC 2.8.3.5), encoded by AO090023000635.
- GDP + phosphate + succinyl-CoA <=> CoA + GTP + succinate in the mitochondrion. Succinate-CoA ligase (GDP-forming) (EC 6.2.1.4), encoded by AO090003000008.
- ADP + phosphate + succinyl-CoA <=> ATP + CoA + succinate in the mitochondrion. Succinate-CoA ligase (ADP-forming) (EC 6.2.1.5), encoded by AO090005001371 and AO090038000061 and AO090103000118.
- ubiquinone + succinate <=> fumarate + ubiquinol in the mitochondrion. Succinate dehydrogenase (flavoprotein subunit) (EC 1.3.5.1), encoded by AO090003000803 and AO090005000694 and AO090005001620 and AO090011000734.
- FADH2 + fumarate => FAD + succinate in the mitochondrion. Fumarate reductase (flavoprotein subunit) (EC 1.3.99.1), encoded by AO090012000033.
- fumarate + H2O <=> (S)-malate in the mitochondrion. Fumarate hydratase (EC 4.2.1.2), encoded by AO090012000959.
- (S)-malate + NAD(+) <=> NADH + oxaloacetate in the mitochondrion. NAD-dependent malate dehydrogenase (EC 1.1.1.37), encoded by AO090120000348.
- acetoacetate + succinyl-CoA => acetoacetyl-CoA + succinate in the mitochondrion. Succinyl-CoA alpha-ketoacid-CoA transferase (EC 2.8.3.5), encoded by AO090023000635.
- acetoacetate + succinyl-CoA => acetoacetyl-CoA + succinate in the mitochondrion. Succinyl-CoA alpha-ketoacid-CoA transferase (EC 2.8.3.5), encoded by AO090103000420.
- isocitrate + NADP(+) => 2-oxoglutarate + CO2 + NADPH in the mitochondrion. NADP-dependent isocitrate dehydrogenase (EC 1.1.1.42), encoded by AO090023000793.

Genes: AO090011000642, AO090102000165, AO090023000837, AO090038000487, AO090009000174, AO090038000233, AO090120000046, AO090023000793, AO090003001113, AO090005000842, AO090010000170, AO090023000256, AO090023000756, AO090038000334, AO090023000635, AO090103000420, AO090003000008, AO090005001371, AO090038000061, AO090103000118, AO090003000803, AO090005000694, AO090005001620, AO090011000734, AO090023000483, AO090012000033, AO090012000959, AO090120000348, AO090003000189, AO090011000020, AO090026000229, AO090023000209, AO090023000346, AO090003001115, AO090001000221, AO090026000515, AO090103000151, AO090001000626, AO090003000030, AO090120000354, AO090120000376, AO090113000193, AO090001000571, AO090001000235